# Fatty acid biosynthesis - Globicephala melas (long-finned pilot whale)
KEGG pathway gmf00061
Organism: Globicephala melas (long-finned pilot whale) (Eukaryotes > Animals > Mammals > Artiodactyla)
Derived from the reference map by orthology, which does not show that the pathway is active here.
Class: Metabolism > Lipid metabolism

Fatty acid biosynthesis, elongation (module M00083, complete in this genome):
1) Acetyl-[acyl-carrier protein] + Malonyl-[acyl-carrier protein] => Acetoacetyl-[acp]. Acetyl-[acyl-carrier protein] + Malonyl-[acyl-carrier protein] <=> Acetoacetyl-[acp] + CO2 + Acyl-carrier protein (R04355, EC 2.3.1.179, 2.3.1.85). Catalysed by fatty acid synthase, animal type: FASN (115845449); 3-oxoacyl-[acyl-carrier-protein] synthase II: OXSM (115863442).
2) Acetoacetyl-[acp] <=> (3R)-3-Hydroxybutanoyl-[acyl-carrier protein]. (3R)-3-Hydroxybutanoyl-[acyl-carrier protein] + NADP+ <=> Acetoacetyl-[acp] + NADPH + H+ (R04533, EC 2.3.1.85, 1.1.1.-). Catalysed by fatty acid synthase, animal type: FASN; carbonyl reductase 4 / 3-oxoacyl-[acyl-carrier protein] reductase beta subunit: CBR4 (115846492), 132597952.
3) (3R)-3-Hydroxybutanoyl-[acyl-carrier protein] <=> But-2-enoyl-[acyl-carrier protein]. (3R)-3-Hydroxybutanoyl-[acyl-carrier protein] <=> But-2-enoyl-[acyl-carrier protein] + H2O (R04428, EC 2.3.1.85, 4.2.1.-). Catalysed by fatty acid synthase, animal type: FASN; 3-hydroxyacyl-thioester dehydratase, animal type: HTD2 (132593250).
4) But-2-enoyl-[acyl-carrier protein] <=> Butyryl-[acp]. Butyryl-[acp] + NADP+ <=> But-2-enoyl-[acyl-carrier protein] + NADPH + H+ (R04430, EC 2.3.1.85, 1.3.1.-). Catalysed by fatty acid synthase, animal type: FASN; mitochondrial enoyl-[acyl-carrier protein] reductase / trans-2-enoyl-CoA reductase: MECR (115861259).
5) Butyryl-[acp] + Malonyl-[acyl-carrier protein] => 3-Oxohexanoyl-[acp]. Butyryl-[acp] + Malonyl-[acyl-carrier protein] <=> 3-Oxohexanoyl-[acp] + CO2 + Acyl-carrier protein (R04952, EC 2.3.1.179, 2.3.1.85). Catalysed by fatty acid synthase, animal type: FASN; 3-oxoacyl-[acyl-carrier-protein] synthase II: OXSM.
6) 3-Oxohexanoyl-[acp] <=> (3R)-3-Hydroxyhexanoyl-[acyl-carrier protein]. (3R)-3-Hydroxyhexanoyl-[acyl-carrier protein] + NADP+ <=> 3-Oxohexanoyl-[acp] + NADPH + H+ (R04953, EC 2.3.1.85, 1.1.1.-). Catalysed by fatty acid synthase, animal type: FASN; carbonyl reductase 4 / 3-oxoacyl-[acyl-carrier protein] reductase beta subunit: CBR4, 132597952.
7) (3R)-3-Hydroxyhexanoyl-[acyl-carrier protein] <=> trans-Hex-2-enoyl-[acp]. (3R)-3-Hydroxyhexanoyl-[acyl-carrier protein] <=> trans-Hex-2-enoyl-[acp] + H2O (R04954, EC 2.3.1.85, 4.2.1.-). Catalysed by fatty acid synthase, animal type: FASN; 3-hydroxyacyl-thioester dehydratase, animal type: HTD2.
8) trans-Hex-2-enoyl-[acp] <=> Hexanoyl-[acp]. Hexanoyl-[acp] + NADP+ <=> trans-Hex-2-enoyl-[acp] + NADPH + H+ (R04956, EC 2.3.1.85, 1.3.1.-). Catalysed by fatty acid synthase, animal type: FASN; mitochondrial enoyl-[acyl-carrier protein] reductase / trans-2-enoyl-CoA reductase: MECR.
9) Hexanoyl-[acp] + Malonyl-[acyl-carrier protein] => 3-Oxooctanoyl-[acp]. Hexanoyl-[acp] + Malonyl-[acyl-carrier protein] <=> 3-Oxooctanoyl-[acp] + CO2 + Acyl-carrier protein (R04957, EC 2.3.1.179, 2.3.1.85). Catalysed by fatty acid synthase, animal type: FASN; 3-oxoacyl-[acyl-carrier-protein] synthase II: OXSM.
10) 3-Oxooctanoyl-[acp] <=> (3R)-3-Hydroxyoctanoyl-[acyl-carrier protein]. (3R)-3-Hydroxyoctanoyl-[acyl-carrier protein] + NADP+ <=> 3-Oxooctanoyl-[acp] + NADPH + H+ (R04536, EC 2.3.1.85, 1.1.1.-). Catalysed by fatty acid synthase, animal type: FASN; carbonyl reductase 4 / 3-oxoacyl-[acyl-carrier protein] reductase beta subunit: CBR4, 132597952.
11) (3R)-3-Hydroxyoctanoyl-[acyl-carrier protein] <=> trans-Oct-2-enoyl-[acp]. (3R)-3-Hydroxyoctanoyl-[acyl-carrier protein] <=> trans-Oct-2-enoyl-[acp] + H2O (R04537, EC 2.3.1.85, 4.2.1.-). Catalysed by fatty acid synthase, animal type: FASN; 3-hydroxyacyl-thioester dehydratase, animal type: HTD2.
12) trans-Oct-2-enoyl-[acp] <=> Octanoyl-[acp]. Octanoyl-[acp] + NADP+ <=> trans-Oct-2-enoyl-[acp] + NADPH + H+ (R04959, EC 2.3.1.85, 1.3.1.-). Catalysed by fatty acid synthase, animal type: FASN; mitochondrial enoyl-[acyl-carrier protein] reductase / trans-2-enoyl-CoA reductase: MECR.
13) Octanoyl-[acp] + Malonyl-[acyl-carrier protein] => 3-Oxodecanoyl-[acp]. Octanoyl-[acp] + Malonyl-[acyl-carrier protein] <=> 3-Oxodecanoyl-[acp] + CO2 + Acyl-carrier protein (R04960, EC 2.3.1.179, 2.3.1.85). Catalysed by fatty acid synthase, animal type: FASN; 3-oxoacyl-[acyl-carrier-protein] synthase II: OXSM.
14) 3-Oxodecanoyl-[acp] <=> (3R)-3-Hydroxydecanoyl-[acyl-carrier protein]. (3R)-3-Hydroxydecanoyl-[acyl-carrier protein] + NADP+ <=> 3-Oxodecanoyl-[acp] + NADPH (R04534, EC 2.3.1.85, 1.1.1.-). Catalysed by fatty acid synthase, animal type: FASN; carbonyl reductase 4 / 3-oxoacyl-[acyl-carrier protein] reductase beta subunit: CBR4, 132597952.
15) (3R)-3-Hydroxydecanoyl-[acyl-carrier protein] <=> trans-Dec-2-enoyl-[acp]. (3R)-3-Hydroxydecanoyl-[acyl-carrier protein] <=> trans-Dec-2-enoyl-[acp] + H2O (R04535, EC 2.3.1.85, 4.2.1.-). Catalysed by fatty acid synthase, animal type: FASN; 3-hydroxyacyl-thioester dehydratase, animal type: HTD2.
16) trans-Dec-2-enoyl-[acp] <=> Decanoyl-[acp]. Decanoyl-[acp] + NADP+ <=> trans-Dec-2-enoyl-[acp] + NADPH + H+ (R04962, EC 2.3.1.85, 1.3.1.-). Catalysed by fatty acid synthase, animal type: FASN; mitochondrial enoyl-[acyl-carrier protein] reductase / trans-2-enoyl-CoA reductase: MECR.
17) Decanoyl-[acp] + Malonyl-[acyl-carrier protein] => 3-Oxododecanoyl-[acp]. Decanoyl-[acp] + Malonyl-[acyl-carrier protein] <=> 3-Oxododecanoyl-[acp] + CO2 + Acyl-carrier protein (R04963, EC 2.3.1.179, 2.3.1.85). Catalysed by fatty acid synthase, animal type: FASN; 3-oxoacyl-[acyl-carrier-protein] synthase II: OXSM.
18) 3-Oxododecanoyl-[acp] <=> (3R)-3-Hydroxydodecanoyl-[acyl-carrier protein]. (3R)-3-Hydroxydodecanoyl-[acyl-carrier protein] + NADP+ <=> 3-Oxododecanoyl-[acp] + NADPH + H+ (R04964, EC 2.3.1.85, 1.1.1.-). Catalysed by fatty acid synthase, animal type: FASN; carbonyl reductase 4 / 3-oxoacyl-[acyl-carrier protein] reductase beta subunit: CBR4, 132597952.
19) (3R)-3-Hydroxydodecanoyl-[acyl-carrier protein] <=> trans-Dodec-2-enoyl-[acp]. (3R)-3-Hydroxydodecanoyl-[acyl-carrier protein] <=> trans-Dodec-2-enoyl-[acp] + H2O (R04965, EC 2.3.1.85, 4.2.1.-). Catalysed by fatty acid synthase, animal type: FASN; 3-hydroxyacyl-thioester dehydratase, animal type: HTD2.
20) trans-Dodec-2-enoyl-[acp] <=> Dodecanoyl-[acyl-carrier protein]. Dodecanoyl-[acyl-carrier protein] + NADP+ <=> trans-Dodec-2-enoyl-[acp] + NADPH + H+ (R04725, EC 2.3.1.85, 1.3.1.-). Catalysed by fatty acid synthase, animal type: FASN; mitochondrial enoyl-[acyl-carrier protein] reductase / trans-2-enoyl-CoA reductase: MECR.
21) Dodecanoyl-[acyl-carrier protein] + Malonyl-[acyl-carrier protein] => 3-Oxotetradecanoyl-[acp]. Dodecanoyl-[acyl-carrier protein] + Malonyl-[acyl-carrier protein] <=> 3-Oxotetradecanoyl-[acp] + CO2 + Acyl-carrier protein (R04726, EC 2.3.1.179, 2.3.1.85). Catalysed by fatty acid synthase, animal type: FASN; 3-oxoacyl-[acyl-carrier-protein] synthase II: OXSM.
22) 3-Oxotetradecanoyl-[acp] <=> (3R)-3-Hydroxytetradecanoyl-[acyl-carrier protein]. (3R)-3-Hydroxytetradecanoyl-[acyl-carrier protein] + NADP+ <=> 3-Oxotetradecanoyl-[acp] + NADPH + H+ (R04566, EC 2.3.1.85, 1.1.1.-). Catalysed by fatty acid synthase, animal type: FASN; carbonyl reductase 4 / 3-oxoacyl-[acyl-carrier protein] reductase beta subunit: CBR4, 132597952.
23) (3R)-3-Hydroxytetradecanoyl-[acyl-carrier protein] <=> trans-Tetradec-2-enoyl-[acp]. (3R)-3-Hydroxytetradecanoyl-[acyl-carrier protein] <=> trans-Tetradec-2-enoyl-[acp] + H2O (R04568, EC 2.3.1.85, 4.2.1.-). Catalysed by fatty acid synthase, animal type: FASN; 3-hydroxyacyl-thioester dehydratase, animal type: HTD2.
24) trans-Tetradec-2-enoyl-[acp] <=> Tetradecanoyl-[acp]. Tetradecanoyl-[acp] + NADP+ <=> trans-Tetradec-2-enoyl-[acp] + NADPH + H+ (R04967, EC 2.3.1.85, 1.3.1.-). Catalysed by fatty acid synthase, animal type: FASN; mitochondrial enoyl-[acyl-carrier protein] reductase / trans-2-enoyl-CoA reductase: MECR.
25) Tetradecanoyl-[acp] + Malonyl-[acyl-carrier protein] => 3-Oxohexadecanoyl-[acp]. Tetradecanoyl-[acp] + Malonyl-[acyl-carrier protein] <=> 3-Oxohexadecanoyl-[acp] + CO2 + Acyl-carrier protein (R04968, EC 2.3.1.179, 2.3.1.85). Catalysed by fatty acid synthase, animal type: FASN; 3-oxoacyl-[acyl-carrier-protein] synthase II: OXSM.
26) 3-Oxohexadecanoyl-[acp] <=> (3R)-3-Hydroxypalmitoyl-[acyl-carrier protein]. (3R)-3-Hydroxypalmitoyl-[acyl-carrier protein] + NADP+ <=> 3-Oxohexadecanoyl-[acp] + NADPH + H+ (R04543, EC 2.3.1.85, 1.1.1.-). Catalysed by fatty acid synthase, animal type: FASN; carbonyl reductase 4 / 3-oxoacyl-[acyl-carrier protein] reductase beta subunit: CBR4, 132597952.
27) (3R)-3-Hydroxypalmitoyl-[acyl-carrier protein] <=> trans-Hexadec-2-enoyl-[acp]. (3R)-3-Hydroxypalmitoyl-[acyl-carrier protein] <=> trans-Hexadec-2-enoyl-[acp] + H2O (R04544, EC 2.3.1.85, 4.2.1.-). Catalysed by fatty acid synthase, animal type: FASN; 3-hydroxyacyl-thioester dehydratase, animal type: HTD2.
28) trans-Hexadec-2-enoyl-[acp] <=> Hexadecanoyl-[acp]. Hexadecanoyl-[acp] + NADP+ <=> trans-Hexadec-2-enoyl-[acp] + NADPH + H+ (R04970, EC 2.3.1.85, 1.3.1.-). Catalysed by fatty acid synthase, animal type: FASN; mitochondrial enoyl-[acyl-carrier protein] reductase / trans-2-enoyl-CoA reductase: MECR.

Fatty acid biosynthesis, initiation (module M00082, complete in this genome):
1) Acetyl-CoA <=> Malonyl-CoA. ATP + Acetyl-CoA + HCO3- <=> ADP + Orthophosphate + Malonyl-CoA (R00742, EC 6.4.1.2). Catalysed by acetyl-CoA carboxylase / biotin carboxylase 2: ACACB (115855400); acetyl-CoA carboxylase / biotin carboxylase 1: ACACA (115866383).
2) Malonyl-CoA => Malonyl-[acyl-carrier protein]. Malonyl-CoA + Acyl-carrier protein <=> CoA + Malonyl-[acyl-carrier protein] (R01626, EC 2.3.1.39, 2.3.1.85). Catalysed by [acyl-carrier-protein] S-malonyltransferase: MCAT (115852697); fatty acid synthase, animal type: FASN.
3) From the substrate of step 1: Acetyl-CoA => Acetyl-[acyl-carrier protein]. Acetyl-CoA + Acyl-carrier protein <=> CoA + Acetyl-[acyl-carrier protein] (R01624, EC 2.3.1.85). Catalysed by fatty acid synthase, animal type: FASN.
4) Acetyl-[acyl-carrier protein] + Malonyl-[acyl-carrier protein] => Acetoacetyl-[acp]. Reaction R04355 (FASN, OXSM), as in step 1 of module M00083.

Further reactions:
  Hexadecanoic acid => Palmitoyl-CoA. ATP + Hexadecanoic acid + CoA <=> AMP + Palmitoyl-CoA + Diphosphate (R01280, EC 6.2.1.3). Catalysed by long-chain-fatty-acid---CoA ligase: ACSL1 (115839389), ACSL3 (115841534), ACSL4 (115841631), ACSL5 (115844975), ACSL6 (115860164); long-chain-fatty-acid---CoA ligase: ACSBG1 (115862740), ACSBG2 (115865087).
  Acyl-[acyl-carrier protein] + Malonyl-[acyl-carrier protein] => 3-Oxoacyl-[acyl-carrier protein]. Acyl-[acyl-carrier protein] + Malonyl-[acyl-carrier protein] <=> 3-Oxoacyl-[acyl-carrier protein] + CO2 + Acyl-carrier protein (R02768, EC 2.3.1.179). Catalysed by 3-oxoacyl-[acyl-carrier-protein] synthase II: OXSM.
  3-Oxoacyl-[acyl-carrier protein] <=> (3R)-3-Hydroxyacyl-[acyl-carrier protein]. (3R)-3-Hydroxyacyl-[acyl-carrier protein] + NADP+ <=> 3-Oxoacyl-[acyl-carrier protein] + NADPH + H+ (R02767, EC 1.1.1.-). Catalysed by carbonyl reductase 4 / 3-oxoacyl-[acyl-carrier protein] reductase beta subunit: CBR4, 132597952.
  (3R)-3-Hydroxyacyl-[acyl-carrier protein] <=> trans-2,3-Dehydroacyl-[acyl-carrier protein]. (3R)-3-Hydroxyacyl-[acyl-carrier protein] <=> trans-2,3-Dehydroacyl-[acyl-carrier protein] + H2O (R10208, EC 4.2.1.-). Catalysed by 3-hydroxyacyl-thioester dehydratase, animal type: HTD2.
  trans-2,3-Dehydroacyl-[acyl-carrier protein] <=> Acyl-[acyl-carrier protein]. Acyl-[acyl-carrier protein] + NADP+ <=> trans-2,3-Dehydroacyl-[acyl-carrier protein] + NADPH + H+ (R01404, EC 1.3.1.-). Catalysed by fatty acid synthase, animal type: FASN; mitochondrial enoyl-[acyl-carrier protein] reductase / trans-2-enoyl-CoA reductase: MECR.
  Hexadecanoyl-[acp] + Malonyl-[acyl-carrier protein] => 3-Oxostearoyl-[acp]. Hexadecanoyl-[acp] + Malonyl-[acyl-carrier protein] <=> 3-Oxostearoyl-[acp] + Acyl-carrier protein + CO2 (R07762, EC 2.3.1.179). Catalysed by 3-oxoacyl-[acyl-carrier-protein] synthase II: OXSM.
  Tetradecanoyl-[acp] => Tetradecanoic acid. Tetradecanoyl-[acp] + H2O <=> Acyl-carrier protein + Tetradecanoic acid (R08159, EC 3.1.2.14). Catalysed by fatty acid synthase, animal type: FASN.
  Hexadecanoyl-[acp] => Hexadecanoic acid. Hexadecanoyl-[acp] + H2O <=> Acyl-carrier protein + Hexadecanoic acid (R01706, EC 2.3.1.85). Catalysed by fatty acid synthase, animal type: FASN.
  Malonyl-CoA + Acetyl-CoA => Long-chain fatty acid. Acetyl-CoA + n Malonyl-CoA + 2n NADPH + 2n H+ <=> Long-chain fatty acid + n CO2 + 2n NADP+ + (n+1) CoA + n H2O (R05188, EC 2.3.1.85). Catalysed by fatty acid synthase, animal type: FASN.
  Long-chain fatty acid => Long-chain acyl-CoA. ATP + Long-chain fatty acid + CoA <=> AMP + Diphosphate + Long-chain acyl-CoA (R00390, EC 6.2.1.3). Catalysed by long-chain-fatty-acid---CoA ligase: ACSL1, ACSL3, ACSL4, ACSL5, ACSL6; long-chain-fatty-acid---CoA ligase: ACSBG1, ACSBG2.
  Malonate => Malonyl-CoA. ATP + Malonate + CoA <=> AMP + Diphosphate + Malonyl-CoA (R12300, EC 6.2.1.76, 6.2.1.-). Catalysed by malonyl-CoA/methylmalonyl-CoA synthetase: ACSF3 (115848632).

Other genes on the map:
  HSD17B8 (115850289): 17beta-estradiol 17-dehydrogenase / 3alpha(17beta)-hydroxysteroid dehydrogenase (NAD+) / 3-oxoacyl-[acyl-carrier protein] reductase alpha subunit [K13370; EC 1.1.1.62, 1.1.1.239]

Modules complete in this genome:
  beta-Oxidation, acyl-CoA synthesis (M00086)
  Fatty acid biosynthesis, initiation (M00082)
  Fatty acid biosynthesis, elongation (M00083)
  Fatty acid biosynthesis in mitochondria, animals (M00873)
